Organism: Mus musculus
Source: Rat Genome Database Pathway Ontology annotations
Evidence codes: ISO sequence orthology

Genes annotated directly: ISO from SMPDB (8):
- Mpst (mercaptopyruvate sulfurtransferase)
- Ctns (cystinosis, nephropathic)
- Cdo1 (cysteine dioxygenase 1, cytosolic)
- Got1 (glutamic-oxaloacetic transaminase 1, soluble)
- Gclm (glutamate-cysteine ligase, modifier subunit)
- Cth (cystathionine gamma lyase)
- Cars1 (cysteinyl-tRNA synthetase 1)
- Gclc (glutamate-cysteine ligase, catalytic subunit)

Pathway: ocular nonnephropathic cystinosis pathway
A variant of the classic nephropathic cystinosis type.
Identifier: PW:0002218
Synonyms: ocular non-nephropathic cystinosis pathway
Parent terms: is a cystinosis pathway
